Glycosphingolipid biosynthesis - globo and isoglobo series - Halichoeres trimaculatus (threespot wrasse)
KEGG pathway htc00603
Organism: Halichoeres trimaculatus (threespot wrasse) (Eukaryotes > Animals > Fishes > other Teleostei)
Projected from a reference pathway through KEGG orthologs, so not all of it need apply to this organism.
Only part of this genome's gene assignments is listed here.
Class: Metabolism > Glycan biosynthesis and metabolism

Reactions:
iGb4-Cer => (Gal)2 (GalNAc)2 (Glc)1 (Cer)1. UDP-N-acetyl-D-galactosamine + iGb4-Cer <=> UDP + G02977 (R11322, EC 2.4.1.88). Catalysed by globoside alpha-N-acetylgalactosaminyltransferase: 141796889, 141806731, 141809661.
Globotriaosylceramide => Lactosylceramide. H2O + Globotriaosylceramide <=> D-Galactose + Lactosylceramide (R05961, EC 3.2.1.22). Catalysed by alpha-galactosidase: gla (141793266).
Globoside => Globotriaosylceramide. H2O + Globoside <=> N-Acetyl-D-galactosamine + Globotriaosylceramide (R05963, EC 3.2.1.52). Catalysed by hexosaminidase: hexa (141797106), hexb (141805216).
(Gal)4 (GalNAc)1 (Glc)1 (GlcNAc)1 (Cer)1 => (Gal)4 (GalNAc)1 (Glc)1 (GlcNAc)1 (LFuc)1 (Cer)1. GDP-L-fucose + G00103 <=> GDP + G00104 (R05904, EC 2.4.1.152). Catalysed by 4-galactosyl-N-acetylglucosaminide 3-alpha-L-fucosyltransferase: fut9a (141806948).
Galactosylgloboside => Monosialylgalactosylgloboside. CMP-N-acetylneuraminate + Galactosylgloboside <=> CMP + Monosialylgalactosylgloboside (R05967, EC 2.4.3.2). Catalysed by beta-galactoside alpha-2,3-sialyltransferase (sialyltransferase 4A): 141802579, 141803025, 141803442; beta-galactoside alpha-2,3-sialyltransferase (sialyltransferase 4B): st3gal2 (141796337).
Monosialylgalactosylgloboside => V3(NeuAc)2-Gb5Cer. Monosialylgalactosylgloboside + CMP-N-acetylneuraminate <=> V3(NeuAc)2-Gb5Cer + CMP (R13175, EC 2.4.3.8). Catalysed by alpha-N-acetylneuraminate alpha-2,8-sialyltransferase (sialyltransferase 8A): st8sia1 (141810657).
Globoside => Forssman antigen. UDP-N-acetyl-D-galactosamine + Globoside <=> UDP + Forssman antigen (R05965, EC 2.4.1.88). Catalysed by globoside alpha-N-acetylgalactosaminyltransferase: 141796889, 141806731, 141809661.
Forssman antigen => Globoside. H2O + Forssman antigen <=> N-Acetyl-D-galactosamine + Globoside (R05966, EC 3.2.1.49). Catalysed by alpha-N-acetylgalactosaminidase: naga (141801495).
